A KEGG organism pathway
Organism: Lentilactobacillus terminaliae (Prokaryotes > Bacteria > Bacilli > Lentilactobacillus)
The steps and any description are KEGG's general ones. This genome's genes are matched to them by orthology.
Only part of this genome's gene assignments is listed here.

[Reactions]
L-Glutamate + L-Cysteine => gamma-L-Glutamyl-L-cysteine. ATP + L-Glutamate + L-Cysteine <=> ADP + Orthophosphate + gamma-L-Glutamyl-L-cysteine (R00894, EC 6.3.2.2). Catalysed by glutamate---cysteine ligase: O0236_008095.

Name of this pathway: Histidine metabolism - Lentilactobacillus terminaliae
KEGG pathway ltm00340
Class: Metabolism > Amino acid metabolism
